Thiamine biosynthesis in Tomitella fengzijianii HY188

Genome GCF_007559025.1 (Actinomycetota); 7 of 11 orthologous groups present.

- ThiC, 4-amino-2-methyl-5-hydroxymethylpyrimidine (HMP) synthase ThiC (COG0422; EC 4.1.99.17): FO059_RS14925 (WP_143909780.1, 561 aa)
  5-amino-1-(5-phospho-beta-D-ribosyl)imidazole + S-adenosyl-L-methionine = 4-amino-2-methyl-5-(phosphooxymethyl)pyrimidine + CO + 5'-deoxyadenosine + formate + L-methionine + 3 H(+)
- ThiD, Hydroxymethylpyrimidine/phosphomethylpyrimidine kinase (COG0351; EC 2.7.1.49;EC 2.7.4.7): FO059_RS14930 (WP_143909781.1, 296 aa)
  4-amino-5-hydroxymethyl-2-methylpyrimidine + ATP = 4-amino-2-methyl-5-(phosphooxymethyl)pyrimidine + ADP + H(+); 4-amino-2-methyl-5-(phosphooxymethyl)pyrimidine + ATP = 4-amino-2-methyl-5-(diphosphooxymethyl)pyrimidine + ADP
- ThiS, Sulfur carrier protein ThiS (COG2104): FO059_RS14960 (WP_143909786.1, 65 aa)
- ThiE, Thiamine monophosphate synthase (COG0352; EC 2.5.1.3): FO059_RS14970 (WP_143909788.1, 230 aa)
  (1) 2-[(2R,5Z)-2-carboxy-4-methylthiazol-5(2H)-ylidene]ethyl phosphate + 4-amino-2-methyl-5-(diphosphooxymethyl)pyrimidine + 2 H(+) = thiamine phosphate + CO2 + diphosphate. (2) 2-(2-carboxy-4-methylthiazol-5-yl)ethyl phosphate + 4-amino-2-methyl-5-(diphosphooxymethyl)pyrimidine + 2 H(+) = thiamine phosphate + CO2 + diphosphate. (3) 4-methyl-5-(2-phosphooxyethyl)-thiazole + 4-amino-2-methyl-5-(diphosphooxymethyl)pyrimidine + H(+) = thiamine phosphate + diphosphate
- ThiG, Thiazole synthase ThiGH, ThiG subunit (COG2022; EC 2.8.1.10): FO059_RS14955 (WP_268892823.1, 251 aa)
  [ThiS sulfur-carrier protein]-C-terminal-Gly-aminoethanethioate + 2-iminoacetate + 1-deoxy-D-xylulose 5-phosphate = [ThiS sulfur-carrier protein]-C-terminal Gly-Gly + 2-[(2R,5Z)-2-carboxy-4-methylthiazol-5(2H)-ylidene]ethyl phosphate + 2 H2O + H(+)
- ThiH, 2-iminoacetate synthase ThiH (COG1060; EC 4.1.99.19): FO059_RS07605 (WP_143910549.1, 877 aa)
  L-tyrosine + S-adenosyl-L-methionine + NADPH = 2-iminoacetate + 4-methylphenol + 5'-deoxyadenosine + L-methionine + NADP(+)
- ThiL, Thiamine monophosphate kinase (COG0611; EC 2.7.4.16): FO059_RS10840 (WP_143908709.1, 353 aa)
  thiamine phosphate + ATP = thiamine diphosphate + ADP
Not found in this genome: ThiI (COG0301), ThiM (COG2145), ThiN (COG1564), ThiR (COG1992)
